Lanosterol biosynthesis in Rhizopus stolonifer

Class: Terpene metabolism. Proteins placed by automatic annotation (unreviewed entries).

Sub-pathway: lanosterol from farnesyl diphosphate
Step 1 of 3: squalene synthase (EC 2.5.1.21). Genes: ERG9 (CU098_002127, A0A367KJR9)
  2 (2E,6E)-farnesyl diphosphate + NADPH + H(+) = squalene + 2 diphosphate + NADP(+) [RHEA:32295]
  2 (2E,6E)-farnesyl diphosphate + NADH + H(+) = squalene + 2 diphosphate + NAD(+) [RHEA:32299]
Step 2 of 3: squalene monooxygenase (EC 1.14.14.17). Genes: ERG1_1 (CU098_002513, A0A367IIP4), ERG1_2 (CU098_004439, A0A367J1E8), ERG1_3 (CU098_009768, A0A367KT92)
  squalene + reduced [NADPH--hemoprotein reductase] + O2 = (S)-2,3-epoxysqualene + oxidized [NADPH--hemoprotein reductase] + H2O + H(+) [RHEA:25282]
